IMP biosynthesis via de novo pathway in Imtechella halotolerans K1

Class: Purine metabolism. Proteins placed by automatic annotation (unreviewed entries).

Sub-pathway: IMP from 5-formamido-1-(5-phospho-D-ribosyl)imidazole-4-carboxamide
Step 1 of 1: IMP cyclohydrolase (EC 3.5.4.10); phosphoribosylaminoimidazolecarboxamide formyltransferase (EC 2.1.2.3). Genes: purH (W5A_04234, I0WIA7)
  IMP + H2O = 5-formamido-1-(5-phospho-D-ribosyl)imidazole-4-carboxamide [RHEA:18445]
  (6R)-10-formyltetrahydrofolate + 5-amino-1-(5-phospho-beta-D-ribosyl)imidazole-4-carboxamide = 5-formamido-1-(5-phospho-D-ribosyl)imidazole-4-carboxamide + (6S)-5,6,7,8-tetrahydrofolate [RHEA:22192]

Sub-pathway: N(1)-(5-phospho-D-ribosyl)glycinamide from 5-phospho-alpha-D-ribose 1-diphosphate
Step 2 of 2: phosphoribosylamine--glycine ligase (EC 6.3.4.13). Genes: purD (W5A_00690, I0WJC9)
  5-phospho-beta-D-ribosylamine + glycine + ATP = N(1)-(5-phospho-beta-D-ribosyl)glycinamide + ADP + phosphate + H(+) [RHEA:17453]

Sub-pathway: N(2)-formyl-N(1)-(5-phospho-D-ribosyl)glycinamide from N(1)-(5-phospho-D-ribosyl)glycinamide (10-formyl THF route)
Step 1 of 1: phosphoribosylglycinamide formyltransferase 1 (EC 2.1.2.2). Genes: purN (W5A_01170, I0WJM5)
  N(1)-(5-phospho-beta-D-ribosyl)glycinamide + (6R)-10-formyltetrahydrofolate = N(2)-formyl-N(1)-(5-phospho-beta-D-ribosyl)glycinamide + (6S)-5,6,7,8-tetrahydrofolate + H(+) [RHEA:15053]

Sub-pathway: 5-amino-1-(5-phospho-D-ribosyl)imidazole from N(2)-formyl-N(1)-(5-phospho-D-ribosyl)glycinamide
Step 1 of 2: phosphoribosylformylglycinamidine synthase (EC 6.3.5.3). Genes: purL (W5A_07157, I0WFC8)
  N(2)-formyl-N(1)-(5-phospho-beta-D-ribosyl)glycinamide + L-glutamine + ATP + H2O = 2-formamido-N(1)-(5-O-phospho-beta-D-ribosyl)acetamidine + L-glutamate + ADP + phosphate + H(+) [RHEA:17129]
Step 2 of 2: phosphoribosylformylglycinamidine cyclo-ligase (EC 6.3.3.1). Genes: W5A_05083 (I0WGP5)
  2-formamido-N(1)-(5-O-phospho-beta-D-ribosyl)acetamidine + ATP = 5-amino-1-(5-phospho-beta-D-ribosyl)imidazole + ADP + phosphate + H(+) [RHEA:23032]

Sub-pathway: 5-amino-1-(5-phospho-D-ribosyl)imidazole-4-carboxylate from 5-amino-1-(5-phospho-D-ribosyl)imidazole (N5-CAIR route)
Step 1 of 2: 5-(carboxyamino)imidazole ribonucleotide synthase (EC 6.3.4.18). Genes: purK (W5A_08782, I0WDZ7)
  5-amino-1-(5-phospho-beta-D-ribosyl)imidazole + hydrogencarbonate + ATP = 5-carboxyamino-1-(5-phospho-D-ribosyl)imidazole + ADP + phosphate + 2 H(+) [RHEA:19317]
Step 2 of 2: 5-(carboxyamino)imidazole ribonucleotide mutase (EC 5.4.99.18). Genes: purE (W5A_08787, I0WDZ8)
  5-carboxyamino-1-(5-phospho-D-ribosyl)imidazole + H(+) = 5-amino-1-(5-phospho-D-ribosyl)imidazole-4-carboxylate [RHEA:13193]

Sub-pathway: 5-amino-1-(5-phospho-D-ribosyl)imidazole-4-carboxamide from 5-amino-1-(5-phospho-D-ribosyl)imidazole-4-carboxylate
Step 1 of 2: phosphoribosylaminoimidazolesuccinocarboxamide synthase (EC 6.3.2.6). Genes: purC (W5A_07632, I0WF93)
  5-amino-1-(5-phospho-D-ribosyl)imidazole-4-carboxylate + L-aspartate + ATP = (2S)-2-[5-amino-1-(5-phospho-beta-D-ribosyl)imidazole-4-carboxamido]succinate + ADP + phosphate + 2 H(+) [RHEA:22628]
Step 2 of 2: adenylosuccinate lyase (EC 4.3.2.2). Genes: W5A_10829 (I0W9G9)
  (2S)-2-[5-amino-1-(5-phospho-beta-D-ribosyl)imidazole-4-carboxamido]succinate = 5-amino-1-(5-phospho-beta-D-ribosyl)imidazole-4-carboxamide + fumarate [RHEA:23920]
  N(6)-(1,2-dicarboxyethyl)-AMP = fumarate + AMP [RHEA:16853]
